Pathway: Mismatch repair - Pedobacter ginsengisoli
KEGG pathway pgs03430
Organism: Pedobacter ginsengisoli (Prokaryotes > Bacteria > Bacteroidota > Pedobacter)
The steps and any description are KEGG's general ones. This genome's genes are matched to them by orthology.
Class: Genetic Information Processing > Replication and repair

DNA mismatch repair (MMR) is a highly conserved biological pathway that plays a key role in maintaining genomic stability. MMR corrects DNA mismatches generated during DNA replication, thereby preventing mutations from becoming permanent in dividing cells. MMR also suppresses homologous recombination and was recently shown to play a role in DNA damage signaling. Defects in MMR are associated with genome-wide instability, predisposition to certain types of cancer including HNPCC, resistance to certain chemotherapeutic agents, and abnormalities in meiosis and sterility in mammalian systems. The Escherichia coli MMR pathway has been extensively studied and is well characterized. In E. coli, the mismatch-activated MutS-MutL-ATP complex licenses MutH to incise the nearest unmethylated GATC sequence. UvrD and an exonuclease generate a gap. This gap is filled by pol III and DNA ligase. The GATC sites are then methylated by Dam. Several human MMR proteins have been identified based on their homology to E. coli MMR proteins. These include human homologs of MutS and MutL. Although E. coli MutS and MutL proteins are homodimers, human MutS and MutL homologs are heterodimers. The role of hemimethylated dGATC sites as a signal for strand discrimination is not conserved from E. coli to human. Human MMR is presumed to be nick-directed in vivo, and is thought to discriminate daughter and template strands using a strand-specific nick.

Genes:
- CPT03_09460: DNA mismatch repair protein MutS [K03555]
- CPT03_10335: hypothetical protein [K03555]
- CPT03_03045: endonuclease MutS2 [K07456]
- CPT03_20890: DNA mismatch repair protein MutL [K03572]
- CPT03_01565: ATP-dependent DNA helicase [K03657; EC 5.6.2.4]
- CPT03_07010: hypothetical protein [K03657; EC 5.6.2.4]
- xseA (CPT03_07955): exodeoxyribonuclease VII large subunit [K03601; EC 3.1.11.6]
- xseB (CPT03_07950): exodeoxyribonuclease VII small subunit [K03602; EC 3.1.11.6]
- recJ (CPT03_15490): single-stranded-DNA-specific exonuclease RecJ [K07462; EC 3.1.-.-]
- CPT03_19425: single-stranded DNA-binding protein [K03111]
- CPT03_22290: DNA polymerase III subunit alpha [K02337; EC 2.7.7.7]
- dnaN (CPT03_12630): DNA polymerase III subunit beta [K02338; EC 2.7.7.7]
- CPT03_21745: DNA polymerase III subunit gamma/tau [K02343; EC 2.7.7.7]
- holA (CPT03_00770): DNA polymerase III subunit delta [K02340; EC 2.7.7.7]
- CPT03_18955: hypothetical protein [K02341; EC 2.7.7.7]
- CPT03_04900: DNA polymerase III subunit epsilon [K02342; EC 2.7.7.7]
- CPT03_09440: DNA polymerase III subunit epsilon [K02342; EC 2.7.7.7]
- CPT03_13000: DNA ligase (NAD(+)) LigA [K01972; EC 6.5.1.2]
